L-tryptophan biosynthesis in Paenibacillus montanisoli

Class: Amino-acid biosynthesis. Proteins placed by automatic annotation (unreviewed entries).

Sub-pathway: L-tryptophan from chorismate
Step 1 of 5: anthranilate synthase (EC 4.1.3.27). Genes: trpE (DL346_13385, A0A328U171)
  chorismate + L-glutamine = anthranilate + pyruvate + L-glutamate + H(+) [RHEA:21732]
Step 2 of 5: anthranilate phosphoribosyltransferase (EC 2.4.2.18). Genes: trpD (DL346_13380, A0A328U159)
  N-(5-phospho-beta-D-ribosyl)anthranilate + diphosphate = 5-phospho-alpha-D-ribose 1-diphosphate + anthranilate [RHEA:11768]
Step 3 of 5: phosphoribosylanthranilate isomerase (EC 5.3.1.24). Genes: trpF (DL346_13370, A0A328U0N1)
  N-(5-phospho-beta-D-ribosyl)anthranilate = 1-(2-carboxyphenylamino)-1-deoxy-D-ribulose 5-phosphate [RHEA:21540]
Step 4 of 5: indole-3-glycerol-phosphate synthase (EC 4.1.1.48). Genes: trpC (DL346_13375, A0A328U0R3)
  1-(2-carboxyphenylamino)-1-deoxy-D-ribulose 5-phosphate + H(+) = (1S,2R)-1-C-(indol-3-yl)glycerol 3-phosphate + CO2 + H2O [RHEA:23476]
Step 5 of 5: tryptophan synthase (EC 4.2.1.20). Genes: trpB (DL346_24265, A0A328TYE9), trpB (DL346_13365, A0A328U8H5), trpA (DL346_13360, A0A328U9J5)
  (1S,2R)-1-C-(indol-3-yl)glycerol 3-phosphate + L-serine = D-glyceraldehyde 3-phosphate + L-tryptophan + H2O [RHEA:10532]
